Tetrahydrofolate biosynthesis in Pullulanibacillus camelliae

Class: Cofactor biosynthesis. Proteins placed by automatic annotation (unreviewed entries).

Sub-pathway: 2-amino-4-hydroxy-6-hydroxymethyl-7,8-dihydropteridine diphosphate from 7,8-dihydroneopterin triphosphate
Step 3 of 4: dihydroneopterin aldolase (EC 4.1.2.25). Genes: folB (GCM10011391_36380, A0A8J2YMZ1)
  7,8-dihydroneopterin = 6-hydroxymethyl-7,8-dihydropterin + glycolaldehyde [RHEA:10540]
Step 4 of 4: 2-amino-4-hydroxy-6-hydroxymethyldihydropteridine diphosphokinase (EC 2.7.6.3). Genes: GCM10011391_36390 (A0A8J2YMR8)
  6-hydroxymethyl-7,8-dihydropterin + ATP = (7,8-dihydropterin-6-yl)methyl diphosphate + AMP + H(+) [RHEA:11412]

Sub-pathway: 7,8-dihydrofolate from 2-amino-4-hydroxy-6-hydroxymethyl-7,8-dihydropteridine diphosphate and 4-aminobenzoate
Step 1 of 2: dihydropteroate synthase (EC 2.5.1.15). Genes: GCM10011391_36370 (A0A8J2YNA5)
  (7,8-dihydropterin-6-yl)methyl diphosphate + 4-aminobenzoate = 7,8-dihydropteroate + diphosphate [RHEA:19949]

Sub-pathway: 5,6,7,8-tetrahydrofolate from 7,8-dihydrofolate
Step 1 of 1: dihydrofolate reductase (EC 1.5.1.3). Genes: dfrA (GCM10011391_17800, A0A8J2YH11)
  (6S)-5,6,7,8-tetrahydrofolate + NADP(+) = 7,8-dihydrofolate + NADPH + H(+) [RHEA:15009]
